Organism: Manihot esculenta

Inferred computationally, by protein orthology, from the curated rice pathway; names of forms and residue numbers follow that pathway's proteins.

Steps, following the curated links (steps without a link are placed after those that make their inputs):

1. Methionine adenosyltransferase
Reaction: L-Met + ATP + H2O → AdoMet + Pi + PPi
Takes place in: cytosol
Enzyme or catalyst: Homologues of S-adenosylmethionine synthetase (LOC_OS05G04510.1), methionine adenosyltransferase activity (EC 2.5.1.6)
Where:
  L-Met = L-methionine zwitterion
  AdoMet = S-adenosyl-L-methionine zwitterion
  Homologues of S-adenosylmethionine synthetase (LOC_OS05G04510.1) = any of LOC110615129, LOC110613582
Follows, from another pathway: 5-methyltetrahydropteroyltriglutamate--homocysteine S-methyltransferase
Next: step 2

2. 1-aminocyclopropane-1-carboxylate synthase
Reaction: AdoMet → 5'-methylthioadenosine + 1-aminocyclopropane-1-carboxylate
Takes place in: cytosol
Enzyme or catalyst: aminocyclopropane carboxylate synthetase, 1-aminocyclopropane-1-carboxylate synthase activity (EC 4.4.1.14)
Where:
  5'-methylthioadenosine = 5'-S-methyl-5'-thioadenosine
  1-aminocyclopropane-1-carboxylate = 1-aminocyclopropanecarboxylic acid
  aminocyclopropane carboxylate synthetase = any of Homologues of aminocyclopropane carboxylate synthase (LOC_OS04G48850.1), Homologues of aminocyclopropane carboxylase synthase (LOC_OS01G09700.1), Homologues of aminocyclopropane carboxylase synthase (LOC_OS03G51740.1)
  Homologues of aminocyclopropane carboxylate synthase (LOC_OS04G48850.1) = any of LOC110615063, LOC110623138
  Homologues of aminocyclopropane carboxylase synthase (LOC_OS01G09700.1) = any of LOC110610310, LOC110604211
  Homologues of aminocyclopropane carboxylase synthase (LOC_OS03G51740.1) = any of LOC110628831, LOC110630477, LOC110605770
Next: step 3
Leads on, in another pathway, to: 1-aminocyclopropane-1-carboxylate oxidase

3. Methylthioadenosine nucleosidase
Reaction: 5'-methylthioadenosine + H2O → 5-methylthioribose + Ade
Takes place in: cytosol
Enzyme or catalyst: LOC110613712, methylthioadenosine nucleosidase activity (EC 3.2.2.16)
Where:
  5-methylthioribose = S-methyl-5-thio-D-ribose
  Ade = adenine

4. 5-methylthioribose-1-phosphate isomerase
Reaction: 5-methylthioribose-1-phosphate → 5-methylthioribulose-1-phosphate
Takes place in: cytosol
Enzyme or catalyst: LOC110604270, S-methyl-5-thioribose-1-phosphate isomerase activity (EC 5.3.1.23)
Where:
  5-methylthioribose-1-phosphate = S-methyl-5-thio-alpha-D-ribose 1-phosphate
  5-methylthioribulose-1-phosphate = S-methyl-5-thio-D-ribulose 1-phosphate

Members (11): LOC110604211, LOC110604270, LOC110605770, LOC110610310, LOC110613582, LOC110613712, LOC110615063, LOC110615129, LOC110623138, LOC110628831, LOC110630477

Pathway: Methionine salvage pathway
Plant Reactome R-MES-1119624; GO: L-methionine salvage (GO:0071267)

Part of: Amino acid metabolism